Molybdopterin biosynthesis in Sinomonas humi

Class: Cofactor biosynthesis. Proteins placed by automatic annotation (unreviewed entries).

Member: molybdopterin molybdotransferase (EC 2.10.1.1). Genes: LK10_18690 (A0A0B2AGG5), LK10_08145 (A0A0B2AKG7)
  adenylyl-molybdopterin + molybdate = Mo-molybdopterin + AMP + H(+) [RHEA:35047]
Member: GTP 3',8-cyclase (EC 4.1.99.22). Genes: moaA (LK10_18700, A0A0B2AB25)
  GTP + AH2 + S-adenosyl-L-methionine = (8S)-3',8-cyclo-7,8-dihydroguanosine 5'-triphosphate + 5'-deoxyadenosine + L-methionine + A + H(+) [RHEA:49576]
